Multi-process regulation > circadian clock system > morning element regulation > repression factor (TZP)
Musa acuminata, MapMan bin assignment (PLAZA 5.0)

Identifier: 27.1.5.4
Parent bin: Multi-process regulation > circadian clock system > morning element regulation

Genes assigned to this bin (1):
- Ma02_g19330
